EMBL GEMs Streptomyces cinnamoneus ATCC 12686: Membrane Metabolism
Organism: Streptomyces cinnamoneus ATCC 12686
12 reactions and 9 genes.
The model file names no subsystems; reactions are grouped by the subsystem or pathway that their identifiers have in BiGG, VMH, KEGG or MetaCyc, so a group may be only a fragment of its pathway.

reaction | equation | compartment | EC | gene rule | PMID
FASm220 | 3 H+ + (S)-Methylmalonyl-CoA + 2 Nicotinamide adenine dinucleotide phosphate - reduced + Arachidic acid → CO2 + Coenzyme A + H2O + 2 Nicotinamide adenine dinucleotide phosphate + Methyl behenic acid | cytosol | - | WP_071965370.1 | -
FASm240 | 3 H+ + (S)-Methylmalonyl-CoA + 2 Nicotinamide adenine dinucleotide phosphate - reduced + Methyl behenic acid → CO2 + Coenzyme A + H2O + 2 Nicotinamide adenine dinucleotide phosphate + Dimethyl lignoceric acid | cytosol | - | WP_071965370.1 | -
FASm260 | 3 H+ + (S)-Methylmalonyl-CoA + 2 Nicotinamide adenine dinucleotide phosphate - reduced + Dimethyl lignoceric acid → CO2 + Coenzyme A + H2O + 2 Nicotinamide adenine dinucleotide phosphate + Tri-methyl hexacosanoate | cytosol | - | WP_071965370.1 | -
FASm280 | 3 H+ + (S)-Methylmalonyl-CoA + 2 Nicotinamide adenine dinucleotide phosphate - reduced + Tri-methyl hexacosanoate → CO2 + Coenzyme A + H2O + 2 Nicotinamide adenine dinucleotide phosphate + Tetra-methyl octacosanoate | cytosol | - | WP_071965370.1 | -
PDIMAS | 2 H+ + 2 Tetra-methyl octacosanoate + Phthiocerol A → 2 H2O + Phthiocerol dimycocerosate A (Mtb) | cytosol | - | WP_071967616.1 | -
ARACHTA | Acyl carrier protein + Arachidyl coenzyme A ⇌ Coenzyme A + Eicosanoyl-ACP (n-C20:0) | cytosol | - | - | -
PREPTHS | 14 H+ + 2 Malonyl-CoA + 2 (S)-Methylmalonyl-CoA + 10 Nicotinamide adenine dinucleotide phosphate - reduced + Eicosanoyl-ACP (n-C20:0) → 2 CO2 + 4 Coenzyme A + 5 H2O + 10 Nicotinamide adenine dinucleotide phosphate + Phthiocerol precursor bound ACP | cytosol | - | WP_071962555.1 and WP_071965374.1 and WP_071965379.1 and WP_071967472.1 and WP_079273906.1 | -
PREPHACPH | H2O + Phthiocerol precursor bound ACP → Acyl carrier protein + H+ + Phthiocerol precursor | cytosol | - | WP_071962519.1 | -
PREPTTA | Acyl carrier protein + Phthiocerol precursor bound coenzyme A ⇌ Coenzyme A + Phthiocerol precursor bound ACP | cytosol | - | - | -
FACOALPREPH | ATP + Coenzyme A + Phthiocerol precursor → AMP + Diphosphate + Phthiocerol precursor bound coenzyme A | cytosol | - | WP_079273566.1 | -
PHTHDLS | H+ + Phthiocerol precursor → CO2 + Phthiodolone | cytosol | - | - | -
PHTHS | S-Adenosyl-L-methionine + Nicotinamide adenine dinucleotide phosphate - reduced + Phthiodolone → S-Adenosyl-L-homocysteine + Nicotinamide adenine dinucleotide phosphate + Phthiocerol A | cytosol | - | - | -